MapMan bin: Coenzyme metabolism > FMN/FAD biosynthesis > lumazine synthase (RibE)
Species: Beta vulgaris subsp. vulgaris
Database: MapMan bin assignment (MapMan store resource 534)
Identifier: 7.10.7
Parent bin: Coenzyme metabolism > FMN/FAD biosynthesis

Genes assigned to this bin (2):
- bv3_059400_rodc
- bv4_096340_qymr
